Sphingolipid metabolism in Thalassovita mangrovi
Subsystem of 2692236.3 (emmamglass/ProbioticsAndWomensHealth), a genome-scale metabolic model of Thalassovita mangrovi. It holds 3 reactions and 4 genes.
The model file names no subsystems; reactions are grouped by the subsystem or pathway that their identifiers have in BiGG, VMH, KEGG or MetaCyc, so a group may be only a fragment of its pathway.
Gene identifiers with a prefix, such as hrr:HZS55_14625, appear to be sequence matches in KEGG and can belong to other species.

1. Sulfatide sulfohydrolase (rxn06798_c), EC 3.1.6.1, 3.1.6.8
   Sulfatide + H2O <=> Sulfate + Cerebroside + H+  (cytosol)
   Genes: hrr:HZS55_14625 or vir:X953_15095

2. N-Acylsphingosine amidohydrolase (rxn15216_c), EC 3.5.1.23
   Ceramide + H2O <=> Sphingoid + Fatty acid  (cytosol)
   Genes: nfr:ERS450000_03561

3. R06099 (rxn15402_c), EC 3.2.1.23
   LacCer + H2O <=> Glucocerebroside + alpha-D-Galactose  (cytosol)
   Genes: sur:STAUR_1759

Genes: hrr:HZS55_14625, vir:X953_15095, nfr:ERS450000_03561, sur:STAUR_1759